# Inositol phosphate metabolism - Mariniblastus fucicola
KEGG pathway mff00562
Organism: Mariniblastus fucicola (Prokaryotes > Bacteria > Planctomycetota > Mariniblastus)
Genes are placed on KEGG's reference pathway by orthology. The organism may not use every step.
Class: Metabolism > Carbohydrate metabolism

Reactions
  1D-myo-Inositol 3-phosphate => myo-Inositol. 1D-myo-Inositol 3-phosphate + H2O <=> myo-Inositol + Orthophosphate (R01187, EC 3.1.3.25). Catalysed by myo-inositol-1(or 4)-monophosphatase: suhB_1 (MFFC18_01870), suhB_2 (MFFC18_07380), suhB_3 (MFFC18_35600).
  Inositol 1-phosphate => myo-Inositol. Inositol 1-phosphate + H2O <=> myo-Inositol + Orthophosphate (R01185, EC 3.1.3.25). Catalysed by myo-inositol-1(or 4)-monophosphatase: suhB_1, suhB_2, suhB_3.
  myo-Inositol <=> 2,4,6/3,5-Pentahydroxycyclohexanone. myo-Inositol + NAD+ <=> 2,4,6/3,5-Pentahydroxycyclohexanone + NADH + H+ (R01183, EC 1.1.1.18). Catalysed by myo-inositol 2-dehydrogenase / D-chiro-inositol 1-dehydrogenase: ligC_1 (MFFC18_16630).
  Glycerone phosphate => D-Glyceraldehyde 3-phosphate. D-Glyceraldehyde 3-phosphate <=> Glycerone phosphate (R01015, EC 5.3.1.1). Catalysed by triosephosphate isomerase (TIM): MFFC18_43770.
  myo-Inositol 4-phosphate => myo-Inositol. myo-Inositol 4-phosphate + H2O <=> myo-Inositol + Orthophosphate (R01186, EC 3.1.3.25). Catalysed by myo-inositol-1(or 4)-monophosphatase: suhB_1, suhB_2, suhB_3.
  1D-chiro-Inositol <=> 1-Keto-D-chiro-inositol. 1D-chiro-Inositol + NAD+ <=> 1-Keto-D-chiro-inositol + NADH + H+ (R09951, EC 1.1.1.369). Catalysed by myo-inositol 2-dehydrogenase / D-chiro-inositol 1-dehydrogenase: ligC_1.
  1-Keto-D-chiro-inositol <=> 2,4,6/3,5-Pentahydroxycyclohexanone (R09952, EC 5.3.99.11). Catalysed by 2-keto-myo-inositol isomerase: iolI_2 (MFFC18_36660).
